Riboflavin metabolism - Thermophilibacter immobilis
KEGG pathway tio00740
Organism: Thermophilibacter immobilis (Prokaryotes > Bacteria > Actinomycetota > Thermophilibacter)
Projected from a reference pathway through KEGG orthologs, so not all of it need apply to this organism.
Only part of this genome's gene assignments is listed here.
Class: Metabolism > Metabolism of cofactors and vitamins

[Reactions]
- FMN => Reduced FMN. Reduced FMN + NAD+ <=> FMN + NADH + H+ (R05705, EC 1.5.1.39). Catalysed by FMN reductase [NAD(P)H]: INP52_06185.
- FMN => Reduced FMN. Reduced FMN + NADP+ <=> FMN + NADPH + H+ (R05706, EC 1.5.1.39). Catalysed by FMN reductase [NAD(P)H]: INP52_06185.
- Dimethylallyl diphosphate => Dimethylallyl phosphate. Dimethylallyl diphosphate + H2O <=> Dimethylallyl phosphate + Orthophosphate (R12896, EC 3.6.1.-). Catalysed by ADP-ribose diphosphatase: INP52_00140.
- Prenol => Dimethylallyl phosphate. Prenol + ATP <=> Dimethylallyl phosphate + ADP (R12897, EC 2.7.1.-). Catalysed by hydroxyethylthiazole kinase: thiM (INP52_04555).
